One subsystem of Psteckii (Penicillium-GEMs), a genome-scale metabolic model of Penicillium steckii: 10 reactions and 10 genes.
The model file names no subsystems; reactions are grouped by the subsystem or pathway that their identifiers have in BiGG, VMH, KEGG or MetaCyc, so a group may be only a fragment of its pathway.

1. no name ENZRXN-13949
   NADH + pyruvate + H+ -> (S)-lactate + NAD+  (CCO-CYTOSOL)
   Genes: PENSP13T00000010367

2. no name ENZRXN-5065
   2-phospho-D-glycerate <-> 3-phospho-D-glycerate  (CCO-CYTOSOL)
   Genes: PENSP13T00000004083

3. no name PHOSGLYCPHOS-ENZRXN
   3-phospho-D-glycerate + ATP <-> 1,3-bisphospho-D-glycerate + ADP  (CCO-CYTOSOL)
   Genes: PENSP13T00000001619

4. no name ENZRXN66-2375
   D-glyceraldehyde 3-phosphate + NAD+ + phosphate <-> H+ + 1,3-bisphospho-D-glycerate + NADH  (CCO-CYTOSOL)
   Genes: PENSP13T00000003420

5. no name ENZRXN66-2024
   pyruvate + ATP <-> H+ + phosphoenolpyruvate + ADP  (CCO-CYTOSOL)
   Genes: PENSP13T00000002034

6. no name ENZRXN-13911
   2-phospho-D-glycerate <-> phosphoenolpyruvate + H2O  (CCO-CYTOSOL)
   Genes: PENSP13T00000008012

7. D-glucose-6-phosphate aldose-ketose-isomerase
   D-glucopyranose 6-phosphate <-> beta-D-fructofuranose 6-phosphate  (CCO-CYTOSOL)
   Genes: PENSP13T00000003545

8. no name ENZRXN-13679
   ATP + beta-D-fructofuranose 6-phosphate -> ADP + fructose 1,6-bisphosphate + H+  (CCO-CYTOSOL)
   Genes: PENSP13T00000006765

9. no name ENZRXN-13905
   fructose 1,6-bisphosphate <-> D-glyceraldehyde 3-phosphate + glycerone phosphate  (CCO-CYTOSOL)
   Genes: PENSP13T00000002468

10. no name ENZRXN-13908
   D-glyceraldehyde 3-phosphate <-> glycerone phosphate  (CCO-CYTOSOL)
   Genes: PENSP13T00000007385

Genes: PENSP13T00000002468, PENSP13T00000010367, PENSP13T00000004083, PENSP13T00000006765, PENSP13T00000007385, PENSP13T00000002034, PENSP13T00000003545, PENSP13T00000001619, PENSP13T00000008012, PENSP13T00000003420

Subsystem: homolactic fermentation